superpathway of N-acetylneuraminate degradation

Organism: Listeria monocytogenes 10403S
Source: 10403s_RastCyc 1.0.2.1
This pathway was predicted computationally in this organism.

Reaction steps:
[N-acetylneuraminate and N-acetylmannosamine degradation]
1. N-acetylneuraminate => N-acetyl-D-mannosamine + pyruvate (EC 4.1.3.3; ACNEULY-RXN)
   enzyme: N-acetylneuraminate lyase, encoded by LMRG_00887; evidence: computational, PMID 15189570
2. N-acetyl-D-mannosamine + ATP => H+ + N-acetyl-D-mannosamine-6-phosphate + ADP (EC 2.7.1.60; NANK-RXN)
   enzyme: FIG081563: N-acetylmannosamine kinase (EC 2.7.1.60), encoded by LMRG_01901, LMRG_01931
   enzyme: Sugar kinase and transcription regulator, encoded by LMRG_02461
3. N-acetyl-D-mannosamine-6-phosphate <=> N-acetyl-D-glucosamine 6-phosphate (EC 5.1.3.9; NANE-RXN)
   enzyme: N-acetylmannosamine-6-phosphate 2-epimerase (EC 5.1.3.9), encoded by LMRG_01896
[N-acetylglucosamine degradation I]
4. N-acetyl-D-glucosamine 6-phosphate + H2O => D-glucosamine 6-phosphate + acetate (EC 3.5.1.25; NAG6PDEACET-RXN)
   enzyme: N-acetylglucosamine-6-phosphate deacetylase, encoded by nagA (LMRG_02055)
   enzyme: N-acetylglucosamine-6-phosphate deacetylase (EC 3.5.1.25), encoded by LMRG_01262
5. D-glucosamine 6-phosphate + H2O => H+ + ammonia + D-fructose 6-phosphate (EC 3.5.99.6; GLUCOSAMINE-6-P-DEAMIN-RXN)
   enzyme: Glucosamine-6-phosphate deaminase (EC 3.5.99.6), encoded by LMRG_02301, LMRG_01484, LMRG_01975
   enzyme: Glucosamine-6-phosphate isomerase, encoded by nagB (LMRG_02056)
[glycolysis II (from fructose-6P)]
6. fructose-1,6-bisphosphate + H2O => D-fructose 6-phosphate + phosphate (EC 3.1.3.11; F16BDEPHOS-RXN)
   enzyme: Fructose-1,6-bisphosphatase, Bacillus type (EC 3.1.3.11), encoded by LMRG_02253
   follows step 7
7. ATP + D-fructose 6-phosphate => H+ + ADP + fructose-1,6-bisphosphate (EC 2.7.1.11; 6PFRUCTPHOS-RXN)
   enzyme: FIG058830: 6-phosphofructokinase (EC 2.7.1.11), encoded by LMRG_01396
8. fructose-1,6-bisphosphate <=> dihydroxyacetone phosphate + D-glyceraldehyde 3-phosphate (EC 4.1.2.13; F16ALDOLASE-RXN)
   enzyme: Fructose-bisphosphate aldolase class II, encoded by LMRG_01691
   enzyme: FIG003514: Fructose-bisphosphate aldolase class II (EC 4.1.2.13) homolog, encoded by LMRG_02807, LMRG_00050
9. dihydroxyacetone phosphate <=> D-glyceraldehyde 3-phosphate (EC 5.3.1.1; TRIOSEPISOMERIZATION-RXN)
   enzyme: Triosephosphate isomerase (EC 5.3.1.1), encoded by LMRG_00037
   enzyme: Triosephosphate isomerase, encoded by tpi (LMRG_01791)
10. D-glyceraldehyde 3-phosphate + phosphate + NAD+ <=> H+ + 1,3-bisphospho-D-glycerate + NADH (EC 1.2.1.12; GAPOXNPHOSPHN-RXN)
   enzyme: NAD-dependent glyceraldehyde-3-phosphate dehydrogenase, encoded by gap (LMRG_01789); located in cell wall (sensu Gram-positive Bacteria), extracellular space
   follows step 8
11. 1,3-bisphospho-D-glycerate + ADP <=> 3-phospho-D-glycerate + ATP (EC 2.7.2.3; PHOSGLYPHOS-RXN)
   enzyme: Phosphoglycerate kinase, encoded by pgk (LMRG_01790)
12. 3-phospho-D-glycerate <=> 2-phospho-D-glycerate (EC 5.4.2.1; 3PGAREARR-RXN)
   enzyme: Phosphoglycerate mutase, encoded by gpmA (LMRG_01627); located in cytosol
   enzyme: 2,3-bisphosphoglycerate-independent phosphoglycerate mutase, encoded by pgm (LMRG_01792)
13. 2-phospho-D-glycerate <=> phosphoenolpyruvate + H2O (EC 4.2.1.11; 2PGADEHYDRAT-RXN)
   enzyme: Enolase, encoded by eno (LMRG_01793)
14. H+ + phosphoenolpyruvate + ADP <=> ATP + pyruvate (EC 2.7.1.40; PEPDEPHOS-RXN)
   enzyme: Pyruvate kinase (EC 2.7.1.40), encoded by LMRG_01397
   follows step 15
15. H2O + pyruvate + ATP => 2 H+ + phosphate + phosphoenolpyruvate + AMP (EC 2.7.9.2; PEPSYNTH-RXN)
   enzyme: phosphoenolpyruvate synthase, encoded by LMRG_00103
[pyruvate fermentation to acetate IV]
16. pyruvate + coenzyme A => formate + acetyl-CoA (EC 2.3.1.54; PYRUVFORMLY-RXN)
   enzyme: FIG003971: Pyruvate formate-lyase (EC 2.3.1.54), encoded by LMRG_00858, LMRG_01064
[acetate formation from acetyl-CoA I]
17. phosphate + acetyl-CoA <=> acetylphosphate + coenzyme A (EC 2.3.1.8; PHOSACETYLTRANS-RXN)
   enzyme: Phosphate acetyltransferase (EC 2.3.1.8), encoded by LMRG_01256
18. ADP + acetylphosphate => ATP + acetate (EC 2.7.2.1; ACETATEKIN-RXN)
   enzyme: FIG067248: Acetate kinase (EC 2.7.2.1), encoded by LMRG_01386
   enzyme: Propionate kinase, propanediol utilization (EC 2.7.2.1), encoded by LMRG_00611
[pyruvate fermentation to ethanol I]
19. H+ + NADH + acetyl-CoA <=> NAD+ + coenzyme A + acetaldehyde (EC 1.2.1.10; ACETALD-DEHYDROG-RXN)
   enzyme: Acetaldehyde dehydrogenase, encoded by lap (LMRG_01332); evidence: experimental, PMID 20507888
   follows step 16
20. acetaldehyde + NADH + H+ <=> ethanol + NAD+ (EC 1.1.1.1; ALCOHOL-DEHYDROG-RXN)
   enzyme: FIG033980: Alcohol dehydrogenase (EC 1.1.1.1), encoded by LMRG_00617, LMRG_00461
   enzyme: Alcohol dehydrogenase, encoded by lap (LMRG_01332); evidence: experimental, PMID 20507888

Genes (34): LMRG_00887, LMRG_01901, LMRG_01931, LMRG_02461, LMRG_01896, nagA, LMRG_01262, LMRG_02301, nagB, LMRG_01484, LMRG_01975, LMRG_02253, LMRG_01396, LMRG_01691, LMRG_02807, LMRG_00050, LMRG_00037, tpi, gap, pgk, gpmA, pgm, eno, LMRG_01397, LMRG_00103, LMRG_00858, LMRG_01064, LMRG_01256, LMRG_01386, LMRG_00611, lap, LMRG_00617, LMRG_00461, LMRG_02695

Identifier: P441-PWY
Synonyms: N-acetylneuraminate catabolism; sialic acid degradation
Pathway class: Carboxylates Degradation
Sub-pathways: acetate formation from acetyl-CoA I; glycolysis II (from fructose-6P); N-acetylglucosamine degradation I; N-acetylneuraminate and N-acetylmannosamine degradation; pyruvate fermentation to ethanol I; pyruvate fermentation to acetate IV
Evidence: computational
